Pathway: Aminoacyl-tRNA biosynthesis - Xylophilus sp. GOD-11R
KEGG pathway xyg00970
Organism: Xylophilus sp. GOD-11R (Prokaryotes > Bacteria > Betaproteobacteria > Xylophilus)
Genes are placed on KEGG's reference pathway by orthology. The organism may not use every step.
Class: Genetic Information Processing > Translation

[Reactions]
- L-Tyrosine => L-Tyrosyl-tRNA(Tyr). ATP + L-Tyrosine + tRNA(Tyr) <=> AMP + Diphosphate + L-Tyrosyl-tRNA(Tyr) (R02918, EC 6.1.1.1). Catalysed by tyrosyl-tRNA synthetase: tyrS (R9X41_19655).
- L-Alanine => L-Alanyl-tRNA. ATP + L-Alanine + tRNA(Ala) <=> AMP + Diphosphate + L-Alanyl-tRNA (R03038, EC 6.1.1.7). Catalysed by alanyl-tRNA synthetase: alaS (R9X41_12585).
- L-Arginine => L-Arginyl-tRNA(Arg). ATP + L-Arginine + tRNA(Arg) <=> AMP + Diphosphate + L-Arginyl-tRNA(Arg) (R03646, EC 6.1.1.19). Catalysed by arginyl-tRNA synthetase: argS (R9X41_00830).
- L-Asparaginyl-tRNA(Asn) => L-Aspartyl-tRNA(Asn). L-Asparaginyl-tRNA(Asn) + L-Glutamate + Orthophosphate + ADP <=> L-Aspartyl-tRNA(Asn) + L-Glutamine + ATP + H2O (R04212, EC 6.3.5.6). Catalysed by aspartyl-tRNA(Asn)/glutamyl-tRNA(Gln) amidotransferase subunit A: gatA (R9X41_22195), R9X41_00955, R9X41_01285, R9X41_01800, R9X41_04275, R9X41_06350, R9X41_15675, R9X41_15770, R9X41_16750, R9X41_18530; aspartyl-tRNA(Asn)/glutamyl-tRNA(Gln) amidotransferase subunit B: gatB (R9X41_22200); aspartyl-tRNA(Asn)/glutamyl-tRNA(Gln) amidotransferase subunit C: gatC (R9X41_22190).
- L-Cysteine => L-Cysteinyl-tRNA(Cys). ATP + L-Cysteine + tRNA(Cys) <=> AMP + Diphosphate + L-Cysteinyl-tRNA(Cys) (R03650, EC 6.1.1.16). Catalysed by cysteinyl-tRNA synthetase: cysS (R9X41_09775).
- L-Glutamine => Glutaminyl-tRNA. ATP + L-Glutamine + tRNA(Gln) <=> AMP + Diphosphate + Glutaminyl-tRNA (R03652, EC 6.1.1.18). Catalysed by glutaminyl-tRNA synthetase: R9X41_11860.
- Glutaminyl-tRNA => L-Glutamyl-tRNA(Gln). Glutaminyl-tRNA + L-Glutamate + Orthophosphate + ADP <=> L-Glutamyl-tRNA(Gln) + L-Glutamine + ATP + H2O (R03905, EC 6.3.5.7). Catalysed by aspartyl-tRNA(Asn)/glutamyl-tRNA(Gln) amidotransferase subunit A: gatA, R9X41_00955, R9X41_01285, R9X41_01800, R9X41_04275, R9X41_06350, R9X41_15675, R9X41_15770, R9X41_16750, R9X41_18530; aspartyl-tRNA(Asn)/glutamyl-tRNA(Gln) amidotransferase subunit B: gatB; aspartyl-tRNA(Asn)/glutamyl-tRNA(Gln) amidotransferase subunit C: gatC.
- Glycine => Glycyl-tRNA(Gly). ATP + Glycine + tRNA(Gly) <=> AMP + Diphosphate + Glycyl-tRNA(Gly) (R03654, EC 6.1.1.14). Catalysed by glycyl-tRNA synthetase alpha chain: glyQ (R9X41_04750); glycyl-tRNA synthetase beta chain: glyS (R9X41_04745).
- L-Histidine => L-Histidyl-tRNA(His). ATP + L-Histidine + tRNA(His) <=> AMP + Diphosphate + L-Histidyl-tRNA(His) (R03655, EC 6.1.1.21). Catalysed by histidyl-tRNA synthetase: hisS (R9X41_13025).
- L-Isoleucine => L-Isoleucyl-tRNA(Ile). ATP + L-Isoleucine + tRNA(Ile) <=> AMP + Diphosphate + L-Isoleucyl-tRNA(Ile) (R03656, EC 6.1.1.5). Catalysed by isoleucyl-tRNA synthetase: ileS (R9X41_16340).
- L-Leucine => L-Leucyl-tRNA. ATP + L-Leucine + tRNA(Leu) <=> AMP + Diphosphate + L-Leucyl-tRNA (R03657, EC 6.1.1.4). Catalysed by leucyl-tRNA synthetase: leuS (R9X41_00730).
- L-Lysine => L-Lysyl-tRNA. ATP + L-Lysine + tRNA(Lys) <=> AMP + Diphosphate + L-Lysyl-tRNA (R03658, EC 6.1.1.6). Catalysed by lysyl-tRNA synthetase, class II: lysS (R9X41_13285).
- L-Methionine => L-Methionyl-tRNA. ATP + L-Methionine + tRNA(Met) <=> AMP + Diphosphate + L-Methionyl-tRNA (R03659, EC 6.1.1.10). Catalysed by methionyl-tRNA synthetase: metG (R9X41_14090).
- L-Methionyl-tRNA + 10-Formyltetrahydrofolate <=> Tetrahydrofolate + N-Formylmethionyl-tRNA (R03940, EC 2.1.2.9). Catalysed by methionyl-tRNA formyltransferase: fmt (R9X41_00540).
- L-Phenylalanine => L-Phenylalanyl-tRNA(Phe). ATP + L-Phenylalanine + tRNA(Phe) <=> AMP + Diphosphate + L-Phenylalanyl-tRNA(Phe) (R03660, EC 6.1.1.20). Catalysed by phenylalanyl-tRNA synthetase alpha chain: pheS (R9X41_12460); phenylalanyl-tRNA synthetase beta chain: pheT (R9X41_12455).
- L-Proline => L-Prolyl-tRNA(Pro). ATP + L-Proline + tRNA(Pro) <=> AMP + Diphosphate + L-Prolyl-tRNA(Pro) (R03661, EC 6.1.1.15). Catalysed by prolyl-tRNA synthetase: R9X41_03270.
- L-Serine => L-Seryl-tRNA(Ser). ATP + L-Serine + tRNA(Ser) <=> AMP + Diphosphate + L-Seryl-tRNA(Ser) (R03662, EC 6.1.1.11). Catalysed by seryl-tRNA synthetase: serS (R9X41_18320).
- L-Threonine => L-Threonyl-tRNA(Thr). ATP + L-Threonine + tRNA(Thr) <=> AMP + Diphosphate + L-Threonyl-tRNA(Thr) (R03663, EC 6.1.1.3). Catalysed by threonyl-tRNA synthetase: thrS (R9X41_12480).
- L-Tryptophan => L-Tryptophanyl-tRNA(Trp). ATP + L-Tryptophan + tRNA(Trp) <=> AMP + Diphosphate + L-Tryptophanyl-tRNA(Trp) (R03664, EC 6.1.1.2). Catalysed by tryptophanyl-tRNA synthetase: R9X41_16575.
- L-Valine => L-Valyl-tRNA(Val). ATP + L-Valine + tRNA(Val) <=> AMP + Diphosphate + L-Valyl-tRNA(Val) (R03665, EC 6.1.1.9). Catalysed by valyl-tRNA synthetase: R9X41_05270.
- L-Aspartate => L-Aspartyl-tRNA(Asp). tRNA(Asp) + L-Aspartate + ATP <=> L-Aspartyl-tRNA(Asp) + Diphosphate + AMP (R05577, EC 6.1.1.12). Catalysed by aspartyl-tRNA synthetase: aspS (R9X41_17585).
- L-Glutamate => L-Glutamyl-tRNA(Glu). tRNA(Glu) + L-Glutamate + ATP <=> L-Glutamyl-tRNA(Glu) + Diphosphate + AMP (R05578, EC 6.1.1.17). Catalysed by glutamyl-tRNA synthetase: gltX (R9X41_17780).
- L-Serine => L-Seryl-tRNA(Sec). ATP + L-Serine + tRNA(Sec) <=> AMP + Diphosphate + L-Seryl-tRNA(Sec) (R08218, EC 6.1.1.11). Catalysed by seryl-tRNA synthetase: serS.
- L-Seryl-tRNA(Sec) => L-Selenocysteinyl-tRNA(Sec). L-Seryl-tRNA(Sec) + Selenophosphoric acid <=> L-Selenocysteinyl-tRNA(Sec) + Orthophosphate (R08219, EC 2.9.1.1). Catalysed by L-seryl-tRNA(Ser) seleniumtransferase: selA (R9X41_03035).

[Other genes on the map]
- R9X41_02200: tRNA-Arg [K14219]
- R9X41_21205: tRNA-Arg [K14219]
- R9X41_12045: tRNA-Asn [K14220]
- R9X41_17765: tRNA-Asp [K14221]
- R9X41_07815: tRNA-Cys [K14222]
- R9X41_20880: tRNA-Gln [K14223]
- R9X41_07810: tRNA-Gly [K14225]
- R9X41_07825: tRNA-Gly [K14225]
- R9X41_05245: tRNA-Leu [K14228]
- R9X41_10710: tRNA-Leu [K14228]
- R9X41_01200: tRNA-Phe [K14231]
